Organism: Tripterygium wilfordii
Source: MapMan bin assignment (PLAZA 5.0)

Genes assigned to this bin (3):
- TWI63G1812
- TWI32G0754
- TWI34G0462

MapMan bin: Protein homeostasis > ubiquitin-proteasome system > 26S proteasome > 19S regulatory particle > non-ATPase components > regulatory component RPN6
Identifier: 19.2.5.2.2.5
Parent bin: Protein homeostasis > ubiquitin-proteasome system > 26S proteasome > 19S regulatory particle > non-ATPase components
